Endometrial cancer - Trachypithecus francoisi (Francois's langur)
KEGG pathway tfn05213
Organism: Trachypithecus francoisi (Francois's langur) (Eukaryotes > Animals > Mammals > Primates)
Derived from the reference map by orthology, which does not show that the pathway is active here.
Class: Human Diseases > Cancer: specific types

Interactions and regulation (reference wiring, genes placed by orthology):
Key: -> activation, -| inhibition, => induced expression, =| repressed expression, --- binding, -+- dissociation, ..> indirect effect, -/- lost interaction, ... state change.
PTEN -/- Phosphatidylinositol-3,4,5-trisphosphate
EGF -> EGFR
EGFR -> PIK3CA group (PIK3CA, PIK3CB, PIK3CD, PIK3R1, PIK3R2, PIK3R3); GRB2
GRB2 -> SOS1/SOS2
SOS1/SOS2 -> HRAS/NRAS
HRAS/NRAS -> BRAF group (BRAF, RAF1, ARAF, 117084479 [RAF1])
BRAF group -> MAP2K1/MAP2K2 (phosphorylation)
MAP2K1/MAP2K2 -> MAPK3/MAPK1 (phosphorylation)
MAPK3/MAPK1 -> ELK1/117080423 [ELK1] (phosphorylation)
PIK3CA group is linked to 117083793 [PDPK1] and ILK via Phosphatidylinositol-3,4,5-trisphosphate
ILK -> AKT1/AKT3/AKT2 (phosphorylation)
AKT1/AKT3/AKT2 -| CASP9; BAD; FOXO3 (phosphorylation)
117083793 [PDPK1] -> AKT1/AKT3/AKT2 (phosphorylation)
the complex of AXIN1/AXIN2 + GSK3B + APC/APC2 -/- CTNNB1
CTNNB1 -> TCF7 group (TCF7, TCF7L1, TCF7L2, LEF1)
TCF7 group => MYC; CCND1
TP53 -/- CDKN1A; GADD45B/GADD45A/GADD45G; BAX; BAK1/117096195 [BAK]; DDB2; POLK

Genes:
PIK3CA (117083761): phosphatidylinositol 4,5-bisphosphate 3-kinase catalytic subunit alpha isoform isoform X1 [K00922; EC 2.7.1.153]
PIK3CB (117084122): phosphatidylinositol 4,5-bisphosphate 3-kinase catalytic subunit beta isoform [K00922; EC 2.7.1.153]
PIK3CD (117093348): phosphatidylinositol 4,5-bisphosphate 3-kinase catalytic subunit delta isoform isoform X1 [K00922; EC 2.7.1.153]
PTEN (117086074): phosphatidylinositol 3,4,5-trisphosphate 3-phosphatase and dual-specificity protein phosphatase PTEN isoform X1 [K01110; EC 3.1.3.16, 3.1.3.48, 3.1.3.67]
APC (117064818): adenomatous polyposis coli protein isoform X1 [K02085]
APC2 (117076657): adenomatous polyposis coli protein 2 isoform X1 [K02085]
CTNNB1 (117083938): catenin beta-1 isoform X1 [K02105]
AXIN1 (117097916): axin-1 isoform X1 [K02157]
BAD (117080612): bcl2-associated agonist of cell death [K02158]
BAX (117091541): apoptosis regulator BAX isoform X1 [K02159]
TCF7 (117065864): transcription factor 7 isoform X1 [K02620]
PIK3R1 (117065206): phosphatidylinositol 3-kinase regulatory subunit alpha isoform X1 [K02649]
PIK3R2 (117075022): phosphatidylinositol 3-kinase regulatory subunit beta [K02649]
PIK3R3 (117092662): phosphatidylinositol 3-kinase regulatory subunit gamma isoform X1 [K02649]
HRAS (117081688): GTPase HRas isoform X1 [K02833]
GSK3B (117083458): glycogen synthase kinase-3 beta isoform X1 [K03083; EC 2.7.11.26]
SOS1 (117062427): son of sevenless homolog 1 isoform X1 [K03099]
SOS2 (117069667): LOW QUALITY PROTEIN: son of sevenless homolog 2 [K03099]
POLK (117065273): DNA polymerase kappa isoform X1 [K03511; EC 2.7.7.7]
EGF (117085785): pro-epidermal growth factor isoform X1 [K04357]
EGFR (117073506): epidermal growth factor receptor isoform X1 [K04361; EC 2.7.10.1]
GRB2 (117066678): growth factor receptor-bound protein 2 [K04364]
BRAF (117072297): serine/threonine-protein kinase B-raf isoform X1 [K04365; EC 2.7.11.1]
RAF1 (117083269): RAF proto-oncogene serine/threonine-protein kinase isoform X1 [K04366; EC 2.7.11.1]
117084479: LOW QUALITY PROTEIN: RAF proto-oncogene serine/threonine-protein kinase-like [K04366; EC 2.7.11.1]
MAP2K1 (117070473): dual specificity mitogen-activated protein kinase kinase 1 [K04368; EC 2.7.12.2]
MAP2K2 (117076490): dual specificity mitogen-activated protein kinase kinase 2 [K04369; EC 2.7.12.2]
MAPK3 (117087606): mitogen-activated protein kinase 3 isoform X1 [K04371; EC 2.7.11.24]
MAPK1 (117096627): mitogen-activated protein kinase 1 [K04371; EC 2.7.11.24]
ELK1 (117078321): ETS domain-containing protein Elk-1 isoform X1 [K04375]
117080423: ETS domain-containing protein Elk-1 [K04375]
MYC (117078846): myc proto-oncogene protein [K04377]
AXIN2 (117067402): axin-2 isoform X1 [K04385]
CASP9 (117093253): caspase-9 isoform X1 [K04399; EC 3.4.22.62]
GADD45B (117075703): growth arrest and DNA damage-inducible protein GADD45 beta [K04402]
GADD45A (117092072): growth arrest and DNA damage-inducible protein GADD45 alpha [K04402]
GADD45G (117098362): growth arrest and DNA damage-inducible protein GADD45 gamma [K04402]
TP53 (117067758): cellular tumor antigen p53 isoform X1 [K04451]
AKT1 (117071286): RAC-alpha serine/threonine-protein kinase [K04456; EC 2.7.11.1]
AKT3 (117076331): RAC-gamma serine/threonine-protein kinase isoform X1 [K04456; EC 2.7.11.1]
AKT2 (117091956): RAC-beta serine/threonine-protein kinase isoform X1 [K04456; EC 2.7.11.1]
TCF7L1 (117062119): transcription factor 7-like 1 [K04490]
TCF7L2 (117066750): transcription factor 7-like 2 isoform X1 [K04491]
LEF1 (117085762): lymphoid enhancer-binding factor 1 isoform X1 [K04492]
CCND1 (117081518): G1/S-specific cyclin-D1 [K04503]
ERBB2 (117067088): receptor tyrosine-protein kinase erbB-2 isoform X1 [K05083; EC 2.7.10.1]
CDH1 (117087958): cadherin-1 isoform X1 [K05689]
CTNNA2 (117062099): catenin alpha-2 isoform X1 [K05691]
CTNNA1 (117065792): catenin alpha-1 [K05691]
CTNNA3 (117082678): catenin alpha-3 [K05691]
ILK (117081027): integrin-linked protein kinase isoform X1 [K06272; EC 2.7.11.1]
117083793: LOW QUALITY PROTEIN: 3-phosphoinositide-dependent protein kinase 1-like [K06276; EC 2.7.11.1]
CDKN1A (117087134): cyclin-dependent kinase inhibitor 1 [K06625]
NRAS (117074634): GTPase NRas [K07828]
MLH1 (117083867): DNA mismatch repair protein Mlh1 isoform X1 [K08734]
ARAF (117078298): serine/threonine-protein kinase A-Raf [K08845; EC 2.7.11.1]
FOXO3 (117097175): LOW QUALITY PROTEIN: forkhead box protein O3 [K09408]
DDB2 (117080146): DNA damage-binding protein 2 isoform X1 [K10140]
BAK1 (117087056): bcl-2 homologous antagonist/killer [K14021]
117096195: bcl-2 homologous antagonist/killer-like [K14021]
